# RNA processing > RNA modification > tRNA methylation > TRM9-TRM112 tRNA uridine-methyltransferase complex > component TRM9

Organism: Cucumis sativus L.
Source: MapMan bin assignment (PLAZA 5.0)

Genes assigned to this bin (1):
- CsaV3_2G033630

Identifier: 16.5.7.4.1
Parent bin: RNA processing > RNA modification > tRNA methylation > TRM9-TRM112 tRNA uridine-methyltransferase complex
